L-kynurenine degradation in Daphnia magna

Class: Amino-acid degradation. Proteins placed by automatic annotation (unreviewed entries).

Sub-pathway: L-alanine and anthranilate from L-kynurenine
Step 1 of 1: kynureninase (EC 3.7.1.3). Genes: APZ42_011587 (A0A162SU31)
  3-hydroxy-L-kynurenine + H2O = 3-hydroxyanthranilate + L-alanine + H(+) [RHEA:25143]
  L-kynurenine + H2O = anthranilate + L-alanine + H(+) [RHEA:16813]

Sub-pathway: kynurenate from L-kynurenine
Step 1 of 2: cysteine-S-conjugate beta-lyase (EC 4.4.1.13). Genes: APZ42_026382 (A0A164S7J7)
  an S-substituted L-cysteine + H2O = a thiol + pyruvate + NH4(+) [RHEA:18121]
